A KEGG organism pathway
Organism: Vibrio sp. EJY3 (Prokaryotes > Bacteria > other Gammaproteobacteria > Vibrio)
Genes are placed on KEGG's reference pathway by orthology. The organism may not use every step.

## Reaction sequence 1
(1) Oxaloacetate + Propanoyl-CoA <=> 2-Methylcitrate. 2-Methylcitrate + CoA <=> Propanoyl-CoA + Oxaloacetate + H2O (R00931, EC 2.3.3.5). Catalysed by 2-methylcitrate synthase: VEJY3_07850.
(2) 2-Methylcitrate => 2-Methyl-trans-aconitate. 2-Methylcitrate <=> 2-Methyl-trans-aconitate + H2O (R11263, EC 4.2.1.117). Catalysed by 2-methylcitrate dehydratase (2-methyl-trans-aconitate forming): VEJY3_07845.
(3) 2-Methyl-trans-aconitate <=> (Z)-But-2-ene-1,2,3-tricarboxylate (R11264, EC 5.3.3.-). Catalysed by 2-methylaconitate isomerase: VEJY3_07840.
(4) (Z)-But-2-ene-1,2,3-tricarboxylate <=> (2S,3R)-3-Hydroxybutane-1,2,3-tricarboxylate. (2S,3R)-3-Hydroxybutane-1,2,3-tricarboxylate <=> (Z)-But-2-ene-1,2,3-tricarboxylate + H2O (R04425, EC 4.2.1.99). Catalysed by aconitate hydratase 2 / 2-methylisocitrate dehydratase: VEJY3_12910; aconitate hydratase A / 2-methylisocitrate dehydratase: VEJY3_22901.
(5) (2S,3R)-3-Hydroxybutane-1,2,3-tricarboxylate <=> Succinate. (2S,3R)-3-Hydroxybutane-1,2,3-tricarboxylate <=> Pyruvate + Succinate (R00409, EC 4.1.3.30). Catalysed by isocitrate/methylisocitrate lyase: VEJY3_02670; methylisocitrate lyase: prpB (VEJY3_07855).
(6) Succinate => Fumarate. Quinone + Succinate <=> Hydroquinone + Fumarate (R02164, EC 1.3.5.1). Catalysed by succinate dehydrogenase flavoprotein subunit: sdhA (VEJY3_03845); succinate dehydrogenase iron-sulfur subunit: sdhB (VEJY3_03850); succinate dehydrogenase cytochrome b subunit: sdhC (VEJY3_03835); succinate dehydrogenase membrane anchor subunit: VEJY3_03840; succinate dehydrogenase flavoprotein subunit: VEJY3_14460; succinate dehydrogenase iron-sulfur subunit: VEJY3_14465.
(7) Fumarate => (S)-Malate. (S)-Malate <=> Fumarate + H2O (R01082, EC 4.2.1.2). Catalysed by fumarate hydratase, class I: VEJY3_09965; fumarate hydratase, class II: fumC (VEJY3_14595).
(8) (S)-Malate => Oxaloacetate. (S)-Malate + NAD+ <=> Oxaloacetate + NADH + H+ (R00342, EC 1.1.1.37). Catalysed by malate dehydrogenase: VEJY3_01590. Alternatively: (S)-Malate + Quinone <=> Oxaloacetate + Hydroquinone (R00361, EC 1.1.5.4). Catalysed by malate dehydrogenase (quinone): VEJY3_06580.

## Reaction sequence 2 (genes listed for only part of it)
(1) S,S-Dimethyl-beta-propiothetin => Dimethyl sulfide + 3-Hydroxypropanoate. Reaction R13452. No gene is listed for this step.
(2) 3-Hydroxypropanoate <=> 3-Oxopropanoate (R13457). Catalysed by 3-hydroxypropionate dehydrogenase: VEJY3_08570.
(3) 3-Oxopropanoate => Acetyl-CoA. 3-Oxopropanoate + CoA + NAD+ <=> Acetyl-CoA + CO2 + NADH + H+ (R00705, EC 1.2.1.18, 1.2.1.27). Catalysed by malonate-semialdehyde dehydrogenase (acetylating) / methylmalonate-semialdehyde dehydrogenase: VEJY3_08560, VEJY3_18556, VEJY3_20611, VEJY3_23906. Alternatively: 3-Oxopropanoate + CoA + NADP+ <=> Acetyl-CoA + CO2 + NADPH + H+ (R00706, EC 1.2.1.18). Catalysed by malonate-semialdehyde dehydrogenase (acetylating) / methylmalonate-semialdehyde dehydrogenase: VEJY3_08560, VEJY3_18556, VEJY3_20611, VEJY3_23906.

## Further reactions
* Propenoyl-CoA <=> 3-Hydroxypropionyl-CoA. 3-Hydroxypropionyl-CoA <=> Propenoyl-CoA + H2O (R03045, EC 4.2.1.17). Catalysed by 3-hydroxyacyl-CoA dehydrogenase / enoyl-CoA hydratase / 3-hydroxybutyryl-CoA epimerase: fadJ (VEJY3_11375); 3-hydroxyacyl-CoA dehydrogenase / enoyl-CoA hydratase / 3-hydroxybutyryl-CoA epimerase / enoyl-CoA isomerase: fadB (VEJY3_00140).
* Propanoyl-CoA <=> Propionyladenylate. Propionyladenylate + CoA <=> AMP + Propanoyl-CoA (R00926, EC 6.2.1.1, 6.2.1.17). Catalysed by acetyl-CoA synthetase: VEJY3_14620, VEJY3_20376; propionyl-CoA synthetase: VEJY3_07835.
* Propionyladenylate <=> Propanoate. ATP + Propanoate <=> Diphosphate + Propionyladenylate (R01354, EC 6.2.1.1, 6.2.1.17). Catalysed by acetyl-CoA synthetase: VEJY3_14620, VEJY3_20376; propionyl-CoA synthetase: VEJY3_07835.
* Propanoyl phosphate <=> Propanoyl-CoA. Propanoyl-CoA + Orthophosphate <=> Propanoyl phosphate + CoA (R00921, EC 2.3.1.8). Catalysed by phosphate acetyltransferase: VEJY3_10830; putative phosphotransacetylase: VEJY3_08490.
* 2-Oxobutanoate <=> Propanoyl-CoA. 2-Oxobutanoate + CoA <=> Propanoyl-CoA + Formate (R06987, EC 2.3.1.54). Catalysed by formate C-acetyltransferase: VEJY3_04605.
* Thiamin diphosphate + 2-Oxobutanoate => 2-(alpha-Hydroxypropyl)thiamine diphosphate. 2-Oxobutanoate + Thiamin diphosphate <=> 2-(alpha-Hydroxypropyl)thiamine diphosphate + CO2 (R10996, EC 1.2.4.4). Catalysed by 2-oxoisovalerate dehydrogenase E1 component subunit alpha: VEJY3_20326; 2-oxoisovalerate dehydrogenase E1 component subunit beta: VEJY3_20331; 2-oxoisovalerate dehydrogenase E1 component: VEJY3_20381.
* 2-(alpha-Hydroxypropyl)thiamine diphosphate + Enzyme N6-(lipoyl)lysine <=> Enzyme N6-(S-propyldihydrolipoyl)lysine + Thiamin diphosphate (R10997, EC 1.2.4.4). Catalysed by 2-oxoisovalerate dehydrogenase E1 component subunit alpha: VEJY3_20326; 2-oxoisovalerate dehydrogenase E1 component subunit beta: VEJY3_20331; 2-oxoisovalerate dehydrogenase E1 component: VEJY3_20381.
* Enzyme N6-(S-propyldihydrolipoyl)lysine => Enzyme N6-(dihydrolipoyl)lysine + Propanoyl-CoA. Propanoyl-CoA + Enzyme N6-(dihydrolipoyl)lysine <=> CoA + Enzyme N6-(S-propyldihydrolipoyl)lysine (R10998, EC 2.3.1.168). Catalysed by 2-oxoisovalerate dehydrogenase E2 component (dihydrolipoyl transacylase): VEJY3_20336.
* Enzyme N6-(dihydrolipoyl)lysine => Enzyme N6-(lipoyl)lysine. Enzyme N6-(dihydrolipoyl)lysine + NAD+ <=> Enzyme N6-(lipoyl)lysine + NADH + H+ (R07618, EC 1.8.1.4). Catalysed by dihydrolipoyl dehydrogenase: VEJY3_12995.
* Propanoate <=> Propanoyl-CoA. Acetyl-CoA + Propanoate <=> Acetate + Propanoyl-CoA (R00928, EC 2.8.3.1). Catalysed by propionate CoA-transferase: VEJY3_19286.
* Propanoate <=> Propanoyl phosphate. ATP + Propanoate <=> ADP + Propanoyl phosphate (R01353, EC 2.7.2.1, 2.7.2.15). Catalysed by acetate kinase: VEJY3_10825, VEJY3_21126; propionate kinase: VEJY3_08465.
* Propenoyl-CoA => Propanoyl-CoA. Propanoyl-CoA + NADP+ <=> Propenoyl-CoA + NADPH + H+ (R00919, EC 1.3.1.-). Catalysed by acrylyl-CoA reductase (NADPH): VEJY3_00130.
* 3-Oxopropanoate <=> beta-Alanine. L-Alanine + 3-Oxopropanoate <=> Pyruvate + beta-Alanine (R00907, EC 2.6.1.18). Catalysed by beta-alanine--pyruvate transaminase: VEJY3_23911.
* beta-Alanine <=> 3-Oxopropanoate. beta-Alanine + 2-Oxoglutarate <=> 3-Oxopropanoate + L-Glutamate (R00908, EC 2.6.1.19). Catalysed by 4-aminobutyrate aminotransferase / (S)-3-amino-2-methylpropionate transaminase / 5-aminovalerate transaminase: VEJY3_08260, VEJY3_21556, VEJY3_22281.
* Acetyl-CoA => Malonyl-CoA. ATP + Acetyl-CoA + HCO3- <=> ADP + Orthophosphate + Malonyl-CoA (R00742, EC 6.4.1.2). Catalysed by acetyl-CoA carboxylase, biotin carboxylase subunit: VEJY3_14635; acetyl-CoA carboxylase carboxyl transferase subunit alpha: VEJY3_11995; acetyl-CoA carboxylase carboxyl transferase subunit beta: VEJY3_11275; acetyl-CoA carboxylase biotin carboxyl carrier protein: VEJY3_14630.
* (S)-Methylmalonate semialdehyde => Propanoyl-CoA. (S)-Methylmalonate semialdehyde + CoA + NAD+ <=> Propanoyl-CoA + CO2 + NADH + H+ (R00935, EC 1.2.1.27). Catalysed by malonate-semialdehyde dehydrogenase (acetylating) / methylmalonate-semialdehyde dehydrogenase: VEJY3_08560, VEJY3_18556, VEJY3_20611, VEJY3_23906.
* Succinate <=> Succinyl-CoA. ATP + Succinate + CoA <=> ADP + Orthophosphate + Succinyl-CoA (R00405, EC 6.2.1.5). Catalysed by succinyl-CoA synthetase alpha subunit: VEJY3_03870; succinyl-CoA synthetase beta subunit: sucC (VEJY3_03865).
* 2-Hydroxybutanoic acid <=> 2-Oxobutanoate. 2-Hydroxybutanoic acid + NAD+ <=> 2-Oxobutanoate + NADH + H+ (R01000, EC 1.1.1.27). Catalysed by L-lactate dehydrogenase: VEJY3_16266.
* Glycerone phosphate => Methylglyoxal. Glycerone phosphate <=> Methylglyoxal + Orthophosphate (R01016, EC 4.2.3.3). Catalysed by methylglyoxal synthase: mgsA (VEJY3_08580), mgsA (VEJY3_19001).
* Methylglyoxal => Hydroxyacetone. Methylglyoxal + NADPH + H+ <=> Hydroxyacetone + NADP+ (R02528, EC 1.1.1.-). Catalysed by NADP-dependent alcohol dehydrogenase: VEJY3_20116, VEJY3_22266.
* Hydroxyacetone => Propane-1,2-diol. Propane-1,2-diol + NAD+ <=> Hydroxyacetone + NADH + H+ (R10717, EC 1.1.1.6). Catalysed by glycerol dehydrogenase: gldA (VEJY3_08925).
* (S)-Lactaldehyde <=> Methylglyoxal. (S)-Lactaldehyde + NAD+ <=> Methylglyoxal + NADH + H+ (R10715, EC 1.1.1.6). Catalysed by glycerol dehydrogenase: gldA.
* Propanal => Propane-1-ol. Propane-1-ol + NAD+ <=> Propanal + NADH + H+ (R02377, EC 1.1.1.202). Catalysed by 1-propanol dehydrogenase: VEJY3_08495.
* Propanal => Propanoyl-CoA. Propanal + NAD+ + CoA <=> Propanoyl-CoA + NADH + H+ (R09097, EC 1.2.1.87). Catalysed by propionaldehyde dehydrogenase: VEJY3_08440.
* (S)-Lactate <=> Lactoyl-CoA. Lactoyl-CoA + Propanoate <=> (S)-Lactate + Propanoyl-CoA (R01449, EC 2.8.3.1). Catalysed by propionate CoA-transferase: VEJY3_19286.

Name of this pathway: Propanoate metabolism - Vibrio sp. EJY3
KEGG pathway vej00640
Class: Metabolism > Carbohydrate metabolism

## Modules complete in this genome
* Methylcitrate cycle (M00982)
